Organism: Pontibacter qinzhouensis. Proteins placed by automatic annotation (unreviewed entries).

Member: tRNA-guanosine(34) preQ1 transglycosylase (EC 2.4.2.29). Genes: tgt (FVR03_11420, A0A5C8K5J4)
  7-aminomethyl-7-carbaguanine + guanosine(34) in tRNA = 7-aminomethyl-7-carbaguanosine(34) in tRNA + guanine [RHEA:24104]
Member: S-adenosylmethionine:tRNA ribosyltransferase-isomerase (EC 2.4.99.17). Genes: queA (FVR03_02270, A0A5C8KAK8), queA (FVR03_00090, A0A5C8KFY5)
  7-aminomethyl-7-carbaguanosine(34) in tRNA + S-adenosyl-L-methionine = epoxyqueuosine(34) in tRNA + adenine + L-methionine + 2 H(+) [RHEA:32155]
Member: epoxyqueuosine reductase (EC 1.17.99.6). Genes: queG (FVR03_12960, A0A5C8K5G7)
  epoxyqueuosine(34) in tRNA + AH2 = queuosine(34) in tRNA + A + H2O [RHEA:32159]

Pathway: tRNA-queuosine biosynthesis (trna modification) in Pontibacter qinzhouensis.
